# Ppp3cc
Organism: Mus musculus (translated from human by orthology)
Modification: dephosphorylation
Protein name: Serine/threonine-protein phosphatase 2B catalytic subunit gamma isoform

Substrates and sites (the sources may list a subunit or partner of the modifying enzyme):
- Bad: Ser112 [SIGNOR; PMID 10195903]; Ser136 [SIGNOR; PMID 10195903]
- Dnm1l: Ser637 [DEPOD, SIGNOR; PMID 17721437, 18838687]
- Dnm2: Ser764 [SIGNOR; PMID 20496096]; Ser764 [SIGNOR; PMID 20496096]
- Elk1: Ser384 [DEPOD; PMID 10329725]
- Flna: Ser2152 [SIGNOR; PMID 16442073]
- Gad1: Thr92 [DEPOD; PMID 15147202, 7896780]
- Gsk3b: Ser9 [DEPOD; PMID 19659461]
- Ksr2: Ser198 [SIGNOR; PMID 19560418]; Ser198 [SIGNOR; PMID 19560418]; Thr291 [SIGNOR; PMID 19560418]; Thr291 [SIGNOR; PMID 19560418]; Ser314 [SIGNOR; PMID 19560418]; Ser314 [SIGNOR; PMID 19560418]
- Nfatc2: Ser170 [SIGNOR; PMID 11030334]; Ser170 [SIGNOR; PMID 11030334]; Ser173 [SIGNOR; PMID 11030334]; Ser173 [SIGNOR; PMID 11030334]; Ser174 [SIGNOR; PMID 11030334]; Ser174 [SIGNOR; PMID 11030334]; Ser176 [SIGNOR; PMID 11030334]; Ser176 [SIGNOR; PMID 11030334]; Ser177 [SIGNOR; PMID 11030334]; Ser177 [SIGNOR; PMID 11030334]; Ser179 [SIGNOR; PMID 11030334]; Ser182 [SIGNOR; PMID 11030334]; Ser182 [SIGNOR; PMID 11030334]; Ser215 [SIGNOR; PMID 11030334]; Ser215 [SIGNOR; PMID 11030334]; Ser219 [SIGNOR; PMID 11030334]; Ser219 [SIGNOR; PMID 11030334]; Ser223 [SIGNOR; PMID 11030334]; Ser223 [SIGNOR; PMID 11030334]; Ser270 [SIGNOR; PMID 11030334]; Ser270 [SIGNOR; PMID 11030334]; Ser274 [SIGNOR; PMID 11030334]; Ser276 [SIGNOR; PMID 11030334]; Ser276 [SIGNOR; PMID 11030334]; Ser278 [SIGNOR; PMID 11030334]; Ser282 [SIGNOR; PMID 11030334]; Ser282 [SIGNOR; PMID 11030334]; Ser328 [SIGNOR; PMID 11030334]; Ser328 [SIGNOR; PMID 11030334]
- Ppp1r1a: Ser67 [SIGNOR; PMID 11278334]; Ser67 [SIGNOR; PMID 11278334]